Glycerophospholipid metabolism in Roseovarius azorensis

Class: Membrane lipid metabolism. Proteins placed by automatic annotation (unreviewed entries).

Member: glycerol-3-phosphate dehydrogenase [NAD(P)(+)] (EC 1.1.1.94); glycerol-3-phosphate dehydrogenase (NAD(+)) (EC 1.1.1.8). Genes: gpsA (SAMN05443999_10614, A0A1H7QZH9)
  sn-glycerol 3-phosphate + NAD(+) = dihydroxyacetone phosphate + NADH + H(+) [RHEA:11092]
  sn-glycerol 3-phosphate + NADP(+) = dihydroxyacetone phosphate + NADPH + H(+) [RHEA:11096]
